Sphingolipid metabolism - Blautia parvula
KEGG pathway blar00600
Organism: Blautia parvula (Prokaryotes > Bacteria > Clostridia > Blautia)
Genes are placed on KEGG's reference pathway by orthology. The organism may not use every step.
Class: Metabolism > Lipid metabolism

## Reactions
- Digalactosylceramide => Galactosylceramide. Digalactosylceramide + H2O <=> Galactosylceramide + D-Galactose (R04019, EC 3.2.1.22). Catalysed by alpha-galactosidase: LC508_19145, LC508_21515; alpha-galactosidase: LC508_19265, LC508_19355, LC508_21150.
- Lactosylceramide => Glucosylceramide. Lactosylceramide + H2O <=> Glucosylceramide + D-Galactose (R03355, EC 3.2.1.23). Catalysed by beta-galactosidase: LC508_01955, LC508_01960, LC508_10245, LC508_18385, LC508_21255, LC508_22700, LC508_23475, LC508_25785.
- Gangliotriaosylceramide-II3 sulfate => Lactosylceramide sulfate. Gangliotriaosylceramide-II3 sulfate + H2O <=> Lactosylceramide sulfate + N-Acetyl-D-galactosamine (R12963, EC 3.2.1.52). Catalysed by hexosaminidase: LC508_00660.
- Globoside => alpha-D-Galactosyl-(1->4)-beta-D-galactosyl-(1->4)-beta-D-glucosyl-(1<->1)-ceramide. alpha-D-Galactosyl-(1->4)-beta-D-galactosyl-(1->4)-beta-D-glucosyl-(1<->1)-ceramide + N-Acetyl-D-galactosamine <=> Globoside + H2O (R04184, EC 3.2.1.52). Catalysed by hexosaminidase: LC508_00660.
- alpha-D-Galactosyl-(1->4)-beta-D-galactosyl-(1->4)-beta-D-glucosyl-(1<->1)-ceramide => Lactosylceramide. alpha-D-Galactosyl-(1->4)-beta-D-galactosyl-(1->4)-beta-D-glucosyl-(1<->1)-ceramide + H2O <=> D-Galactose + Lactosylceramide (R03618, EC 3.2.1.22). Catalysed by alpha-galactosidase: LC508_19145, LC508_21515; alpha-galactosidase: LC508_19265, LC508_19355, LC508_21150.
- N-Acetyl-D-galactosaminyl-(N-acetylneuraminyl)-D-galactosyl-D-glucosylceramide => GM3. N-Acetyl-D-galactosaminyl-(N-acetylneuraminyl)-D-galactosyl-D-glucosylceramide + H2O <=> GM3 + N-Acetyl-D-galactosamine (R04586, EC 3.2.1.52). Catalysed by hexosaminidase: LC508_00660.
- GA2 => Lactosylceramide. GA2 + H2O <=> Lactosylceramide + N-Acetyl-D-galactosamine (R03492, EC 3.2.1.52). Catalysed by hexosaminidase: LC508_00660.
